Organism: Acidimicrobium ferrooxidans DSM 10331. Proteins placed by automatic annotation (unreviewed entries).

Member: beta-ketoacyl-[acyl-carrier-protein] synthase III (EC 2.3.1.180). Genes: fabH (Afer_1086, C7LZ61)
  malonyl-[ACP] + acetyl-CoA + H(+) = 3-oxobutanoyl-[ACP] + CO2 + CoA [RHEA:12080]
Other members. Genes: acpP (Afer_1088, C7LZ63), acpP (Afer_1510, C7M0C5)

Pathway: fatty acid biosynthesis (lipid metabolism) in Acidimicrobium ferrooxidans DSM 10331.
